Vitamin B6 metabolism - Burkholderia arboris
KEGG pathway bari00750
Organism: Burkholderia arboris (Prokaryotes > Bacteria > Betaproteobacteria > Burkholderia)
Genes are placed on KEGG's reference pathway by orthology. The organism may not use every step.
Class: Metabolism > Metabolism of cofactors and vitamins

[Pyridoxal phosphate biosynthesis, erythrose-4P => pyridoxal-P (module M00124, partly present)]
Step 1: D-Erythrose 4-phosphate <=> 4-Phospho-D-erythronate. Reaction R01825. No gene is listed for this step.
Step 2: 4-Phospho-D-erythronate <=> 2-Oxo-3-hydroxy-4-phosphobutanoate. Reaction R04210. No gene is listed for this step.
Step 3: 2-Oxo-3-hydroxy-4-phosphobutanoate <=> O-Phospho-4-hydroxy-L-threonine. O-Phospho-4-hydroxy-L-threonine + 2-Oxoglutarate <=> 2-Oxo-3-hydroxy-4-phosphobutanoate + L-Glutamate (R05085, EC 2.6.1.52). Catalysed by phosphoserine aminotransferase: serC (NLX30_05305).
Step 4: O-Phospho-4-hydroxy-L-threonine => 2-Amino-3-oxo-4-phosphonooxybutyrate. O-Phospho-4-hydroxy-L-threonine + NAD+ <=> 2-Amino-3-oxo-4-phosphonooxybutyrate + NADH + H+ (R05681, EC 1.1.1.262). Catalysed by 4-hydroxythreonine-4-phosphate dehydrogenase: pdxA (NLX30_15730), NLX30_22210.
Step 5: 2-Amino-3-oxo-4-phosphonooxybutyrate => 3-Amino-2-oxopropyl phosphate. 2-Amino-3-oxo-4-phosphonooxybutyrate <=> 3-Amino-2-oxopropyl phosphate + CO2 (R07406, EC 1.1.1.262). Catalysed by 4-hydroxythreonine-4-phosphate dehydrogenase: pdxA, NLX30_22210.
Step 6: 3-Amino-2-oxopropyl phosphate => Pyridoxine phosphate. 3-Amino-2-oxopropyl phosphate + 1-Deoxy-D-xylulose 5-phosphate <=> Pyridoxine phosphate + Orthophosphate + 2 H2O (R05838, EC 2.6.99.2). Catalysed by pyridoxine 5-phosphate synthase: pdxJ (NLX30_05790).
Step 7: Pyridoxine phosphate => Pyridoxal phosphate. Pyridoxine phosphate + Oxygen <=> Hydrogen peroxide + Pyridoxal phosphate (R00278, EC 1.4.3.5). Catalysed by pyridoxamine 5'-phosphate oxidase: pdxH (NLX30_15035), NLX30_20280.

[Further reactions]
* O-Phospho-4-hydroxy-L-threonine => 4-Hydroxy-L-threonine. O-Phospho-4-hydroxy-L-threonine + H2O <=> 4-Hydroxy-L-threonine + Orthophosphate (R05086, EC 4.2.3.1). Catalysed by threonine synthase: thrC (NLX30_10905).
* Pyridoxal => Pyridoxal phosphate. ATP + Pyridoxal <=> ADP + Pyridoxal phosphate (R00174, EC 2.7.1.35). Catalysed by pyridoxine kinase: pdxY (NLX30_05960).
* Pyridoxal phosphate => Pyridoxal. Pyridoxal phosphate + H2O <=> Pyridoxal + Orthophosphate (R00173, EC 3.1.3.74). Catalysed by sugar-phosphatase / pyridoxal phosphatase: NLX30_00965.
* Pyridoxine <=> Pyridoxal. Pyridoxine + Oxygen <=> Pyridoxal + Hydrogen peroxide (R01711, EC 1.4.3.5). Catalysed by pyridoxamine 5'-phosphate oxidase: pdxH, NLX30_20280.
* Pyridoxine => Pyridoxine phosphate. ATP + Pyridoxine <=> ADP + Pyridoxine phosphate (R01909, EC 2.7.1.35). Catalysed by pyridoxine kinase: pdxY.
* Pyridoxine phosphate => Pyridoxine. Pyridoxine + Orthophosphate <=> Pyridoxine phosphate + H2O (R01911, EC 3.1.3.74). Catalysed by sugar-phosphatase / pyridoxal phosphatase: NLX30_00965.
* Pyridoxamine phosphate => Pyridoxal phosphate. Pyridoxamine phosphate + H2O + Oxygen <=> Pyridoxal phosphate + Ammonia + Hydrogen peroxide (R00277, EC 1.4.3.5). Catalysed by pyridoxamine 5'-phosphate oxidase: pdxH, NLX30_20280.
* Pyridoxamine <=> Pyridoxal. Pyridoxamine + H2O + Oxygen <=> Pyridoxal + Ammonia + Hydrogen peroxide (R01710, EC 1.4.3.5). Catalysed by pyridoxamine 5'-phosphate oxidase: pdxH, NLX30_20280.
* Pyridoxamine => Pyridoxamine phosphate. ATP + Pyridoxamine <=> ADP + Pyridoxamine phosphate (R02493, EC 2.7.1.35). Catalysed by pyridoxine kinase: pdxY.
